# Coenzyme metabolism > coenzyme A biosynthesis > pantothenate biosynthesis > pantoate:beta-alanine ligase

Organism: Amborella trichopoda
Source: MapMan bin assignment (PLAZA 5.0)

Genes assigned to this bin (1):
- ATR0736G181

Identifier: 7.4.1.2
Parent bin: Coenzyme metabolism > coenzyme A biosynthesis > pantothenate biosynthesis
